Nucleotide excision repair - Argentina anserina (silverweed cinquefoil)
KEGG pathway aans03420
Organism: Argentina anserina (silverweed cinquefoil) (Eukaryotes > Plants > Eudicots > Rose family)
The steps and any description are KEGG's general ones. This genome's genes are matched to them by orthology.
Only part of this genome's gene assignments is listed here.
Class: Genetic Information Processing > Replication and repair

Nucleotide excision repair (NER) is a mechanism to recognize and repair bulky DNA damage caused by compounds, environmental carcinogens, and exposure to UV-light. In humans hereditary defects in the NER pathway are linked to at least three diseases: xeroderma pigmentosum (XP), Cockayne syndrome (CS), and trichothiodystrophy (TTD). The repair of damaged DNA involves at least 30 polypeptides within two different sub-pathways of NER known as transcription-coupled repair (TCR-NER) and global genome repair (GGR-NER). TCR refers to the expedited repair of lesions located in the actively transcribed strand of genes by RNA polymerase II (RNAP II). In GGR-NER the first step of damage recognition involves XPC-hHR23B complex together with XPE complex (in prokaryotes, uvrAB complex). The following steps of GGR-NER and TCR-NER are similar.

## Genes
  126794108: cyclin-dependent kinase 7 [K02202; EC 2.7.11.22, 2.7.11.23]
  126788042: DNA polymerase epsilon subunit 1 [K02324; EC 2.7.7.7]
  126796149: DNA polymerase epsilon subunit 2 [K02325; EC 2.7.7.7]
  126789007: DNA polymerase epsilon subunit 3 [K02326; EC 2.7.7.7]
  126800016: DNA polymerase delta subunit 2 [K02328]
  126791496: DNA polymerase I [K02335; EC 2.7.7.7]
  126805002: DNA-directed RNA polymerase II subunit RPB1 [K03006; EC 2.7.7.6]
  126791373: DNA-directed RNA polymerases I, II, and III subunit RPABC5 [K03007]
  126785152: DNA-directed RNA polymerase II subunit RPB11 [K03008]
  126794877: DNA-directed RNA polymerases I, II, and III subunit RPABC4 [K03009]
  126789118: DNA-directed RNA polymerase II subunit RPB2 [K03010; EC 2.7.7.6]
  126784474: DNA-directed RNA polymerase II subunit RPB3 [K03011]
  126799102: DNA-directed RNA polymerase II subunit RPB7 [K03015]
  126791420: DNA-directed RNA polymerase II subunit RPB9 [K03017]
  126793175: transcription initiation factor TFIIH subunit 1 [K03141]
  126786721: transcription initiation factor TFIIH subunit 2 [K03142]
  126784663: transcription initiation factor TFIIH subunit 3 [K03143]
  126788083: transcription initiation factor TFIIH subunit 4 [K03144]
  126789071: DNA polymerase delta subunit 3 [K03504]
  126797688: DNA polymerase delta subunit 4 [K03505]
  126798469: cyclin H [K06634]
  126788939: DNA damage-binding protein 2 [K10140]
  126783055: DNA excision repair protein ERCC-8 [K10570]
  126789106: cullin 4 [K10609]
  126786657: DNA damage-binding protein 1 [K10610]
  126799610: replication factor A3 [K10740]
  126786058: DNA ligase 1 [K10747; EC 6.5.1.1, 6.5.1.6, 6.5.1.7]
  126786672: replication factor C subunit 1 [K10754]
  126782325: replication factor C subunit 4 isoform X1 [K10755]
  126788643: replication factor C subunit 3 [K10756]
  126799856: uncharacterized protein LOC126799856 [K10756]
  126802974: replication factor C subunit 3-like [K10756]
  126792053: xeroderma pigmentosum group C-complementing protein [K10838]
  126800858: ubiquitin receptor RAD23b-like [K10839]
  126785028: DNA excision repair protein ERCC-6 [K10841]
  126790855: CDK-activating kinase assembly factor MAT1 [K10842]
  126782766: DNA excision repair protein ERCC-2 [K10844; EC 5.6.2.3]
  126795210: TFIIH basal transcription factor complex TTD-A subunit [K10845]
  126799520: DNA excision repair protein ERCC-5 [K10846]
  126796364: DNA excision repair protein ERCC-4 [K10848; EC 3.1.-.-]
  126798889: DNA excision repair protein ERCC-1 [K10849]
  126804012: UV-stimulated scaffold protein A [K23720]
